flavonoid biosynthesis (in equisetum)

Organism: Zea mays B73
Source: MaizeGDB_E2P2_B73 E2P2 pathway table (computationally predicted pathway/genome database)

Reaction steps:
1. 3 H+ + (E)-4-coumaroyl-CoA + 3 malonyl-CoA => naringenin chalcone + 3 CO2 + 4 coenzyme A (EC 2.3.1.74; NARINGENIN-CHALCONE-SYNTHASE-RXN)
   enzyme: chalcone synthase, encoded by Zm00001eb045460, Zm00001eb198030, Zm00001eb198080, Zm00001eb221390
2. naringenin chalcone => (2S)-naringenin (EC 5.5.1.6; APIGNAR-RXN)
   enzyme: chalcone isomerase, encoded by Zm00001eb062510, Zm00001eb107290, Zm00001eb163860, Zm00001eb193130, Zm00001eb238460, Zm00001eb256920, Zm00001eb373710
3. (2S)-naringenin + dioxygen + NADPH => (2S)-eriodictyol + NADP+ + H2O (EC 1.14.14.82; RXN-7652)
   no enzyme is linked to this step in the database
4. (2S)-eriodictyol + dioxygen + 2-oxoglutarate => (+)-taxifolin + CO2 + succinate (EC 1.14.11.9; RXN-7775)
   enzyme: flavanone 3-dioxygenase, encoded by Zm00001eb039280, Zm00001eb041710, Zm00001eb051400, Zm00001eb067040, Zm00001eb067060, Zm00001eb067380, Zm00001eb068730, Zm00001eb073030, Zm00001eb175950, Zm00001eb200780, Zm00001eb219040, Zm00001eb256000, Zm00001eb375100, Zm00001eb431960
5. (+)-taxifolin + 2-oxoglutarate + dioxygen => quercetin + succinate + CO2 + H2O (EC 1.14.20.6; RXN-527)
   no enzyme is linked to this step in the database
6. H+ + (2S)-eriodictyol + NADPH + dioxygen => (2S)-dihydrotricetin + NADP+ + H2O (EC 1.14.13.88; RXN-7921)
   no enzyme is linked to this step in the database
   follows step 3
7. (2S)-eriodictyol + 2-oxoglutarate + dioxygen => luteolin + succinate + CO2 + H2O (EC 1.14.11.22; RXN-7687)
   no enzyme is linked to this step in the database
   follows step 3
8. (2S)-naringenin + 2-oxoglutarate + dioxygen => (+)-dihydrokaempferol + succinate + CO2 (EC 1.14.11.9; NARINGENIN-3-DIOXYGENASE-RXN)
   enzyme: flavanone 3-dioxygenase, encoded by Zm00001eb039280, Zm00001eb041710, Zm00001eb051400, Zm00001eb067040, Zm00001eb067060, Zm00001eb067380, Zm00001eb068730, Zm00001eb073030, Zm00001eb175950, Zm00001eb200780, Zm00001eb219040, Zm00001eb256000, Zm00001eb375100, Zm00001eb431960
   follows step 2
9. (+)-dihydrokaempferol + 2-oxoglutarate + dioxygen => kaempferol + succinate + CO2 + H2O + H+ (EC 1.14.11.23; RXN1F-93)
   no enzyme is linked to this step in the database
10. (2S)-naringenin + 2-oxoglutarate + dioxygen => apigenin + succinate + CO2 + H2O + H+ (EC 1.14.11.22; RXN-7686)
   no enzyme is linked to this step in the database
   follows step 2

Genes (25): Zm00001eb045460, Zm00001eb198030, Zm00001eb198080, Zm00001eb221390, Zm00001eb062510, Zm00001eb107290, Zm00001eb163860, Zm00001eb193130, Zm00001eb238460, Zm00001eb256920, Zm00001eb373710, Zm00001eb039280, Zm00001eb041710, Zm00001eb051400, Zm00001eb067040, Zm00001eb067060, Zm00001eb067380, Zm00001eb068730, Zm00001eb073030, Zm00001eb175950, Zm00001eb200780, Zm00001eb219040, Zm00001eb256000, Zm00001eb375100, Zm00001eb431960

Identifier: PWY-6787
Pathway class: Flavonoid Biosynthesis
Evidence in the reference record: computational

Summary (from the reference record of this pathway):
Flavonoids are secondary metabolites formed from phenylpropanoid and fatty acid derivatives and have important functions, acting as UV-B protectors [PMID 11724379], attractors of pollinators and seed dispersers, insect feeding attractors, anti-feedants, signal molecules in legume-rhizobium bacteria interactions [PMID 3738520], and fungicides. Flavonoids have also received a lot of attention due to their effect of human health. In some plant species, flavonoids are required for fertility, but this is not the case in Arabidopsis [PMID 8672888]. Biosynthesis is thought to occur in the cytoplasm through enzymes that are associated with the endoplasmatic reticulum membranes [PMID 3321063] where the enzymes form a large, macromolecular complex [PMID 10536025]. The structure of the major flavonoids in Arabidopsis have recently been described [PMID 10514319]. Under greenhouse conditions, only kaempferol glycosides accumulate in Arabidopsis. With higher UV exposure, quercetin metabolites can be detected as well [PMID 10514319]. Most flavonoids accumulate in the vacuole, the cuticular wax and in the cell wall [PMID 10975502]. Flavonoids are secondary metabolites formed from phenylpropanoid and fatty acid derivatives and have important functions, acting as UV-B protectors [PMID 11724379], attractors of pollinators and seed dispersers, insect feeding attractors, anti-feedants, signal molecules in legume-rhizobium bacteria interactions [PMID 3738520], and fungicides. Flavonoids have also received a lot of attention due to their effect of human health. In some plant species, flavonoids are required for fertility, but this is not the case in Arabidopsis [PMID 8672888]. Biosynthesis is thought to occur in the cytoplasm through enzymes that are associated with the endoplasmic reticulum membranes [PMID 3321063] where the enzymes form a large, macromolecular complex [PMID 10536025]. The structure of the major flavonoids in Arabidopsis have recently been described [PMID 10514319]. Under greenhouse conditions, only kaempferol glycosides accumulate in Arabidopsis. With higher UV exposure, quercetin metabolites can be detected as well [PMID 10514319]. Most flavonoids accumulate in the vacuole, the cuticular wax and in the cell wall [PMID 10975502]. Flavonoids constitute a relatively diverse family of aromatic molecules that are derived from Phenylalanine and malonyl-coenzyme A (CoA; via the fatty acidic pathway). [PMID 11402179] There are six major subgroups found in most higher plants: the chalcones, flavones, flavonols, flavandiols, anthocyanins, and condensed tannins (proanthocyanidins); a seventh group, the aurones, are not ubiquitos. Isoflavonoids are found mostly in legumes but also in a small number of non-legume plants and another specialized form of flavonoids, the phlobaphenes (monomers: 3-deoxyanthocyanins), have been detected in only a few species so far. Stilbenes, closely related to flavonoids, are synthesized by yet another group of unrelated species. About this pathway Equisetum arvense L (horsetail) grows in moist areas of temperate regions. The shoot has high levels of silicate and has been traditionally used as a cleansing agent. It is also used for a wide range of medicinal uses as it has a number of secondary metabolites that are bioactive agents[PMID 21301385]. The infertile shoots posses high levels of flavonoids, caffeic esters and complex glucosides. The fertile portion or the sporophyte lacks flavonoids. The equisetum flavonoids were shown to have antioxidant, germination-inhibitory and hepatoprotective effects [PMID 20170379], [PMID 20011829]. The protoflavones; protoapigenin and protogenkwaninare are promising anticarcinogenic agents. This pathway shows the flavonoid biosynthesis in infertile shoots of horsetail. 2-oxoglutarate-dependent dioxygenases convert flavonones, like NAR or eriodictyol, to flavones, dihydroflavonols and flavonols. The expression of flavone synthase I was demonstrated for the first time to occur in a plant taxon outside of Apiaceae [PMID 21353683].
